Tyrosine metabolism - Bradyrhizobium dasycarpae
KEGG pathway bdy00350
Organism: Bradyrhizobium dasycarpae (Prokaryotes > Bacteria > Alphaproteobacteria > Bradyrhizobium)
The steps and any description are KEGG's general ones. This genome's genes are matched to them by orthology.
Only part of this genome's gene assignments is listed here.
Class: Metabolism > Amino acid metabolism

## Tyrosine degradation, tyrosine => homogentisate (module M00044, partly present)
Step 1: L-Tyrosine <=> 3-(4-Hydroxyphenyl)pyruvate. L-Tyrosine + 2-Oxoglutarate <=> 3-(4-Hydroxyphenyl)pyruvate + L-Glutamate (R00734, EC 2.6.1.9). Catalysed by histidinol-phosphate aminotransferase: hisC (ACETMP_19355).
Step 2: 3-(4-Hydroxyphenyl)pyruvate => Homogentisate. Reaction R02521.
Step 3: Homogentisate => 4-Maleylacetoacetate. Homogentisate + Oxygen <=> 4-Maleylacetoacetate (R02519, EC 1.13.11.5). Catalysed by homogentisate 1,2-dioxygenase: hmgA (ACETMP_21235).
Step 4: 4-Maleylacetoacetate <=> 4-Fumarylacetoacetate (R03181, EC 5.2.1.2). Catalysed by maleylacetoacetate isomerase: maiA (ACETMP_20305).
Step 5: 4-Fumarylacetoacetate => Acetoacetate + Fumarate. Acetoacetate + Fumarate <=> 4-Fumarylacetoacetate + H2O (R01364, EC 3.7.1.2). Catalysed by fumarylacetoacetase: fahA (ACETMP_21230).

## Further reactions
  2,5-Dihydroxybenzoate => Maleylpyruvate. 2,5-Dihydroxybenzoate + Oxygen <=> Maleylpyruvate (R02656, EC 1.13.11.4). Catalysed by gentisate 1,2-dioxygenase: gtdA (ACETMP_20310).
  2-Hydroxyhepta-2,4-dienedioate => 2,4-Dihydroxyhept-2-enedioate. 2-Hydroxyhepta-2,4-dienedioate + H2O <=> 2,4-Dihydroxyhept-2-enedioate (R06897, EC 4.2.1.-). Catalysed by 2-oxo-hept-3-ene-1,7-dioate hydratase: hpaH (ACETMP_12940), hpaH (ACETMP_26815).
  2-Oxohept-3-enedioate => 2,4-Dihydroxyhept-2-enedioate. 2-Oxohept-3-enedioate + H2O <=> 2,4-Dihydroxyhept-2-enedioate (R04132, EC 4.2.1.-). Catalysed by 2-oxo-hept-3-ene-1,7-dioate hydratase: hpaH.
